Organism: Scopulibacillus darangshiensis. Proteins placed by automatic annotation (unreviewed entries).

Sub-pathway: (S)-malate from fumarate
Step 1 of 1: fumarate hydratase (EC 4.2.1.2). Genes: fumC (EV207_105138, A0A4R2P6S9)
  (S)-malate = fumarate + H2O [RHEA:12460]

Sub-pathway: oxaloacetate from (S)-malate (quinone route)
Step 1 of 1: malate dehydrogenase (quinone) (EC 1.1.5.4). Genes: mqo (EV207_113114, A0A4R2P3B3)
  (S)-malate + a quinone = a quinol + oxaloacetate [RHEA:46012]

Sub-pathway: isocitrate from oxaloacetate
Step 1 of 2: citrate synthase (unknown stereospecificity) (EC 2.3.3.16); citrate (Si)-synthase (EC 2.3.3.1). Genes: EV207_11342 (A0A4R2P4D5), EV207_10166 (A0A4R2PAJ3)
  oxaloacetate + acetyl-CoA + H2O = citrate + CoA + H(+) [RHEA:16845]
Step 2 of 2: aconitate hydratase (EC 4.2.1.3). Genes: EV207_1064 (A0A4R2P845)
  citrate = D-threo-isocitrate [RHEA:10336]

Sub-pathway: succinate from succinyl-CoA (ligase route)
Step 1 of 1: succinate--CoA ligase (ADP-forming) (EC 6.2.1.5); succinate--CoA ligase (GDP-forming) (EC 6.2.1.4). Genes: sucC (EV207_11295, A0A4R2P367), sucD (EV207_11296, A0A4R2P5D3)
  succinate + ATP + CoA = succinyl-CoA + ADP + phosphate [RHEA:17661]
  GTP + succinate + CoA = succinyl-CoA + GDP + phosphate [RHEA:22120]

Not placed at a step:
Other members. Genes: EV207_14417 (A0A4R2NJ08)

Pathway: tricarboxylic acid cycle (carbohydrate metabolism) in Scopulibacillus darangshiensis.
